MapMan bin: Photosynthesis > photophosphorylation > photosystem II > assembly > assembly factor (HCF106)
Species: Lolium perenne
Database: MapMan bin assignment (PLAZA 5.0)
Identifier: 1.1.1.3.4
Parent bin: Photosynthesis > photophosphorylation > photosystem II > assembly

Genes assigned to this bin (1):
- V3.Lp_chr7_0.1G8634
